2315729.3 (emmamglass/ProbioticsAndWomensHealth): Ether lipid metabolism
Organism: Paenibacillus ottowii
4 reactions and 4 genes.
The model file names no subsystems; reactions are grouped by the subsystem or pathway that their identifiers have in BiGG, VMH, KEGG or MetaCyc, so a group may be only a fragment of its pathway.
The model names genes by KEGG entries, such as pcj:CUJ87_21500. These are probably homologs, not this organism's own genes.

- Plasmenylethanolamine + H2O ⇌ 2-Acyl-1-(1-alkenyl)-sn-glycero-3-phosphate + H+ + Aminoethanol in the cytosol. R07385 (EC 3.1.4.4), encoded by pcj:CUJ87_21500 or fsi:Flexsi_0525.
- 1-Radyl-2-acyl-sn-glycero-3-phosphocholine + H2O ⇌ 1-Alkyl-sn-glycero-3-phosphocholine + Carboxylic acid + H+ in the cytosol. Plasmanylcholine 2-acylhydrolase (EC 3.1.1.4), encoded by alr:DS731_13700.
- H2O + Plasmenylethanolamine ⇌ 1-Alkenylglycerophosphoethanolamine + Carboxylic acid + H+ in the cytosol. Plasmenylethanolamine 2-acylhydrolase (EC 3.1.1.4), encoded by alr:DS731_13700.
- H2O + Plasmenylethanolamine ⇌ 1-Alkenyl-2-acylglycerol + H+ + Phosphoethanolamine in the cytosol. Plasmenylethanolamine ethanolamine phosphohydrolase (EC 3.1.4.3), encoded by sthr:BXT84_10740.